A KEGG organism pathway
Organism: Diuraphis noxia (Russian wheat aphid) (Eukaryotes > Animals > Insects > other Insecta)
Genes are placed on KEGG's reference pathway by orthology. The organism may not use every step.

Reactions:
O-1-Alk-1-enyl-2-acyl-sn-glycero-3-phosphoethanolamine => 1-(1-Alkenyl)-sn-glycero-3-phosphoethanolamine. O-1-Alk-1-enyl-2-acyl-sn-glycero-3-phosphoethanolamine + H2O <=> 1-(1-Alkenyl)-sn-glycero-3-phosphoethanolamine + Carboxylate (R07379, EC 3.1.1.4). Catalysed by secretory phospholipase A2: GIIIspla2 (107164850), 107169370, 107171890; phospholipase B1, membrane-associated: 107166444; calcium-independent phospholipase A2: iPLA2-VIA (107165067).
O-1-Alk-1-enyl-2-acyl-sn-glycero-3-phosphoethanolamine <=> 1-Alkenyl-2-acylglycerol. O-1-Alk-1-enyl-2-acyl-sn-glycero-3-phosphoethanolamine + CMP <=> 1-Alkenyl-2-acylglycerol + CDP-ethanolamine (R07384, EC 2.7.8.1). Catalysed by ethanolaminephosphotransferase: 107168685; choline/ethanolamine phosphotransferase: 107169473, bbc (107171424).
1-Alkyl-2-acetyl-sn-glycerol => 2-Acetyl-1-alkyl-sn-glycero-3-phosphocholine. CDP-choline + 1-Alkyl-2-acetyl-sn-glycerol <=> CMP + 2-Acetyl-1-alkyl-sn-glycero-3-phosphocholine (R04321, EC 2.7.8.2). Catalysed by choline/ethanolamine phosphotransferase: 107169473, bbc.
2-Acetyl-1-alkyl-sn-glycero-3-phosphocholine => 1-Organyl-2-lyso-sn-glycero-3-phosphocholine. 2-Acetyl-1-alkyl-sn-glycero-3-phosphocholine + H2O <=> 1-Organyl-2-lyso-sn-glycero-3-phosphocholine + Acetate (R04452, EC 3.1.1.47). Catalysed by platelet-activating factor acetylhydrolase: 107166415; platelet-activating factor acetylhydrolase IB subunit alpha: Lis-1 (107174030); platelet-activating factor acetylhydrolase IB subunit beta/gamma: 107167153, 107167201.
1-Organyl-2-lyso-sn-glycero-3-phosphocholine => 2-Acetyl-1-alkyl-sn-glycero-3-phosphocholine. Acetyl-CoA + 1-Organyl-2-lyso-sn-glycero-3-phosphocholine <=> CoA + 2-Acetyl-1-alkyl-sn-glycero-3-phosphocholine (R03437, EC 2.3.1.67). Catalysed by lysophosphatidylcholine acyltransferase / lyso-PAF acetyltransferase: LPCAT (107161663).
1-Organyl-2-lyso-sn-glycero-3-phosphocholine => 1-Radyl-2-acyl-sn-glycero-3-phosphocholine. Acyl-CoA + 1-Organyl-2-lyso-sn-glycero-3-phosphocholine <=> CoA + 1-Radyl-2-acyl-sn-glycero-3-phosphocholine (R03438, EC 2.3.1.23). Catalysed by lysophosphatidylcholine acyltransferase / lyso-PAF acetyltransferase: LPCAT.
1-Radyl-2-acyl-sn-glycero-3-phosphocholine => 1-Organyl-2-lyso-sn-glycero-3-phosphocholine. 1-Radyl-2-acyl-sn-glycero-3-phosphocholine + H2O <=> 1-Organyl-2-lyso-sn-glycero-3-phosphocholine + Carboxylate (R07387, EC 3.1.1.4). Catalysed by secretory phospholipase A2: GIIIspla2, 107169370, 107171890; phospholipase B1, membrane-associated: 107166444; calcium-independent phospholipase A2: iPLA2-VIA.
2-Acyl-1-alkyl-sn-glycero-3-phosphate => 1-Alkyl-2-acylglycerol. 2-Acyl-1-alkyl-sn-glycero-3-phosphate + H2O <=> 1-Alkyl-2-acylglycerol + Orthophosphate (R04162, EC 3.1.3.4). Catalysed by phospholipid phosphatase: 107167884, 107170339, 107170343.
1-Alkyl-2-acylglycerol => 1-Alkyl-2-acylglycerophosphoethanolamine. CDP-ethanolamine + 1-Alkyl-2-acylglycerol <=> CMP + 1-Alkyl-2-acylglycerophosphoethanolamine (R06364, EC 2.7.8.1). Catalysed by ethanolaminephosphotransferase: 107168685; choline/ethanolamine phosphotransferase: 107169473, bbc.
1-Alkyl-2-acylglycerol => 1-Radyl-2-acyl-sn-glycero-3-phosphocholine. 1-Alkyl-2-acylglycerol + CDP-choline <=> 1-Radyl-2-acyl-sn-glycero-3-phosphocholine + CMP (R07389, EC 2.7.8.2). Catalysed by choline/ethanolamine phosphotransferase: 107169473, bbc.
Acylglycerone phosphate => O-Alkylglycerone phosphate. Acylglycerone phosphate + Long-chain alcohol <=> O-Alkylglycerone phosphate + Long-chain acid anion (R04311, EC 2.5.1.26). Catalysed by alkyldihydroxyacetonephosphate synthase: Agps (107173787).

This pathway is Ether lipid metabolism - Diuraphis noxia (Russian wheat aphid).
KEGG pathway dnx00565
Class: Metabolism > Lipid metabolism
